AMP biosynthesis via de novo pathway in Pediococcus claussenii ATCC BAA-344

Class: Purine metabolism. Proteins placed by automatic annotation (unreviewed entries).

Sub-pathway: AMP from IMP
Step 1 of 2: adenylosuccinate synthase (EC 6.3.4.4). Genes: purA (PECL_791, G8PCT0)
  IMP + L-aspartate + GTP = N(6)-(1,2-dicarboxyethyl)-AMP + GDP + phosphate + 2 H(+) [RHEA:15753]
Step 2 of 2: adenylosuccinate lyase (EC 4.3.2.2). Genes: purB (PECL_792, G8PCT1)
  (2S)-2-[5-amino-1-(5-phospho-beta-D-ribosyl)imidazole-4-carboxamido]succinate = 5-amino-1-(5-phospho-beta-D-ribosyl)imidazole-4-carboxamide + fumarate [RHEA:23920]
  N(6)-(1,2-dicarboxyethyl)-AMP = fumarate + AMP [RHEA:16853]
